EMBL GEMs Azorhizobium caulinodans ORS 571: Folate biosynthesis
Organism: Azorhizobium caulinodans ORS 571
3 reactions and 3 genes.
The model file names no subsystems; reactions are grouped by the subsystem or pathway that their identifiers have in BiGG, VMH, KEGG or MetaCyc, so a group may be only a fragment of its pathway.

1. Dihydroneopterin aldolase (DHNPA_1)
   Dihydroneopterin -> Glycolaldehyde + 2 Amino 4 hydroxy 6 hydroxymethyl 7 8 dihydropteridine  (cytosol)
   Genes: WP_081434118.1

2. Dihydropteroate synthase (DHPS)
   4-Aminobenzoate + 2 Amino 4 hydroxy 6 hydroxymethyl 7 8 dihydropteridine -> Dihydropteroate + H2O  (cytosol)
   Genes: WP_012169749.1

3. PABB, EC 2.6.1.85
   Chorismate + Ammonium -> 4-amino-4-deoxychorismate + H2O  (cytosol)
   Genes: WP_012170126.1